A KEGG organism pathway
Organism: Pseudoalteromonas lipolytica (Prokaryotes > Bacteria > other Gammaproteobacteria > Pseudoalteromonas)
Derived from the reference map by orthology, which does not show that the pathway is active here.

Interactions and regulation (reference wiring, genes placed by orthology)
* Orthophosphate is linked to the complex of D0907_15070 [pstB] + pstA + D0907_15080 [pstC] + pstS/D0907_08585 [pstS] (relation type not given).
* Sodium cation is linked to the complex of D0907_08640 [natA] + D0907_08635 [natB] (relation type not given).
* Fe3+ is linked to the complex of D0907_13670 [afuC]/D0907_17925 [afuC] + D0907_13675 [afuB]/D0907_17920 [afuB] + D0907_13680 [afuA]/D0907_17915 [afuA] (relation type not given).
* Molybdate is linked to the complex of modF + D0907_14000 [modC] + modB + modA (relation type not given).
* Lipoprotein is linked to the complex of lolD + D0907_07420 [lolC_E_F]/D0907_07430 [lolC_E_F] (relation type not given).
* Lipopolysaccharide is linked to the complex of D0907_02440 [lptB] + lptG + lptF (relation type not given).
* Heme is linked to the complex of ccmA + ccmB + D0907_04905 [ccmC] (relation type not given).
* Phospholipid is linked to the complex of D0907_02470 [mlaF] + mlaE + D0907_02485 [mlaC]/D0907_05885 [mlaC] + mlaD + D0907_02490 [mlaB] (relation type not given).
* Vitamin B12 is linked to D0907_12580 [btuF] (relation type not given).
* AI-2/D-Ribose/D-Xylose is linked to the complex of D0907_11650 [rbsA] + D0907_11645 [rbsC] + D0907_11640 [rbsB] (relation type not given).

Genes
* modA (D0907_14010): molybdate ABC transporter substrate-binding protein [K02020]
* modB (D0907_14005): molybdate ABC transporter permease subunit [K02018]
* D0907_14000: ATP-binding cassette domain-containing protein [K02017; EC 7.3.2.5]
* modF (D0907_02025): molybdate ABC transporter ATP-binding protein ModF [K05776]
* D0907_13680: Fe(3+) ABC transporter substrate-binding protein [K02012]
* D0907_17915: extracellular solute-binding protein [K02012]
* D0907_13675: iron ABC transporter permease [K02011]
* D0907_17920: iron ABC transporter permease [K02011]
* D0907_13670: ABC transporter ATP-binding protein [K02010; EC 7.2.2.7]
* D0907_17925: ABC transporter ATP-binding protein [K02010; EC 7.2.2.7]
* D0907_02485: toluene tolerance protein [K07323]
* D0907_05885: ABC transporter substrate-binding protein [K07323]
* mlaD (D0907_02480): outer membrane lipid asymmetry maintenance protein MlaD [K02067]
* mlaE (D0907_02475): lipid asymmetry maintenance ABC transporter permease subunit MlaE [K02066]
* D0907_02490: STAS domain-containing protein [K07122]
* D0907_02470: ATP-binding cassette domain-containing protein [K02065]
* D0907_11640: sugar ABC transporter substrate-binding protein [K10439]
* D0907_11645: ABC transporter permease [K10440]
* D0907_11650: sugar ABC transporter ATP-binding protein [K10441; EC 7.5.2.7]
* pstS (D0907_03680): phosphate ABC transporter substrate-binding protein PstS family protein [K02040]
* D0907_08585: hypothetical protein [K02040]
* D0907_15080: ABC transporter permease subunit [K02037]
* pstA (D0907_15075): phosphate ABC transporter permease PstA [K02038]
* D0907_15070: phosphate ABC transporter ATP-binding protein [K02036; EC 7.3.2.1]
* D0907_05495: ABC transporter substrate-binding protein [K19226]
* D0907_05490: ABC transporter permease [K19227]
* D0907_05485: ABC transporter permease subunit [K19228]
* D0907_05480: ABC transporter ATP-binding protein [K19229]
* D0907_05475: ABC transporter ATP-binding protein [K19230]
* D0907_12580: cobalamin-binding protein [K06858]
* D0907_08635: ABC transporter permease [K09696]
* D0907_08640: ATP-binding cassette domain-containing protein [K09697; EC 7.2.2.4]
* D0907_07420: lipoprotein-releasing ABC transporter permease subunit [K09808]
* D0907_07430: lipoprotein-releasing ABC transporter permease subunit [K09808]
* lolD (D0907_07425): lipoprotein-releasing ABC transporter ATP-binding protein LolD [K09810; EC 7.6.2.-]
* ccmD (D0907_04910): heme exporter protein CcmD [K02196]
* D0907_04905: heme ABC transporter permease [K02195]
* ccmB (D0907_04900): heme exporter protein CcmB [K02194]
* ccmA (D0907_04895): cytochrome c biogenesis heme-transporting ATPase CcmA [K02193; EC 7.6.2.5]
* lptF (D0907_13025): LPS export ABC transporter permease LptF [K07091]
* lptG (D0907_13020): lipopolysaccharide ABC transporter permease LptG [K11720]
* D0907_02440: lipopolysaccharide ABC transporter ATP-binding protein [K06861; EC 7.5.2.5]
* D0907_16775: ABC transporter permease [K19341]
* D0907_16780: ABC transporter ATP-binding protein [K19340]
* ftsX (D0907_03090): cell division protein FtsX [K09811]
* ftsE (D0907_03085): cell division ATP-binding protein FtsE [K09812]
* msbA (D0907_07620): lipid A export permease/ATP-binding protein MsbA [K11085; EC 7.5.2.6]
* D0907_01050: peptidase domain-containing ABC transporter [K13409]
* D0907_07335: ABC transporter ATP-binding protein/permease [K24821]
* D0907_08870: ABC transporter ATP-binding protein [K18893]
* D0907_04580: type I secretion system permease/ATPase [K12541]
* cydC (D0907_05650): thiol reductant ABC exporter subunit CydC [K16012]
* cydD (D0907_05655): thiol reductant ABC exporter subunit CydD [K16013]

The pathway described above: ABC transporters - Pseudoalteromonas lipolytica
KEGG pathway pdj02010
Class: Environmental Information Processing > Membrane transport
